One subsystem of Path2Models BMID000000141629, a genome-scale metabolic model of Ralstonia solanacearum PSI07: 23 reactions and 41 genes.
The model assigns no subsystems; reactions are grouped by the KEGG pathway of their KEGG reaction, so a group may be only a fragment of its pathway. Arrows are two-way because the pipeline did not curate directions.

1. pyruvate:pyruvate acetaldehydetransferase (decarboxylating), EC 2.2.1.6, 4.1.3.18
   H(+) + 2 pyruvate <-> CO(2) + 2-acetyllactate  (intracellular)
   Genes: RPSI07_1351 or RPSI07_1352 or RPSI07_2013 or MetaCyc_GJJ9_1363_MONOMER or MetaCyc_GJJ9_1364_MONOMER or MetaCyc_GJJ9_2038_MONOMER or MetaCyc_GJJ9_2147_MONOMER

2. 2,3-Dihydroxy-3-methylbutanoate:NADP+ oxidoreductase (isomerizing), EC 1.1.1.86
   H(+) + 2-acetyllactate + NADPH <-> NADP(+) + 2,3-dihydroxy-3-methylbutanoate  (intracellular)
   Genes: RPSI07_1353 or MetaCyc_GJJ9_1365_MONOMER

3. 2,3-Dihydroxy-3-methylbutanoate hydro-lyase, EC 4.2.1.9
   2,3-dihydroxy-3-methylbutanoate <-> H2O + 3-methyl-2-oxobutanoate  (intracellular)
   Genes: RPSI07_1062 or MetaCyc_GJJ9_1066_MONOMER

4. L-Valine:2-oxoglutarate aminotransferase, EC 2.6.1.42, 2.6.1.6
   3-methyl-2-oxobutanoate + L-glutamate <-> L-valine zwitterion + 2-oxoglutarate  (intracellular)
   Genes: RPSI07_2786 or RPSI07_2041 or MetaCyc_GJJ9_2832_MONOMER

5. 5,10-Methylenetetrahydrofolate:3-methyl-2-oxobutanoate hydroxymethyltransferase, EC 2.1.2.11
   (6R)-5,10-methylenetetrahydrofolate + H2O + 3-methyl-2-oxobutanoate <-> (6S)-5,6,7,8-tetrahydrofolate + 2-dehydropantoate  (intracellular)
   Genes: RPSI07_0887 or MetaCyc_GJJ9_892_MONOMER

6. (R)-Pantoate:NADP+ 2-oxidoreductase, EC 1.1.1.169
   H(+) + NADPH + 2-dehydropantoate <-> NADP(+) + (R)-pantoate  (intracellular)
   Genes: RPSI07_0080 or RPSI07_3206 or RPSI07_mp1278 or MetaCyc_GJJ9_78_MONOMER or MetaCyc_GJJ9_3244_MONOMER or MetaCyc_GJJ9_4671_MONOMER

7. 5,6-Dihydrouracil:NADP+ oxidoreductase, EC 1.3.1.1, 1.3.1.2
   H(+) + uracil + NADPH <-> NADP(+) + 5,6-dihydrouracil  (intracellular)
   Genes: MetaCyc_GJJ9_2168_MONOMER

8. 5,6-Dihydrouracil amidohydrolase, EC 3.5.2.2
   H2O + 5,6-dihydrouracil <-> H(+) + N-carbamoyl-beta-alaninate  (intracellular)
   Genes: RPSI07_2139 or MetaCyc_GJJ9_2166_MONOMER

9. N-Carbamoyl-beta-alanine amidohydrolase, EC 3.5.1.6
   2 H(+) + H2O + N-carbamoyl-beta-alaninate <-> CO(2) + beta-alanine zwitterion + NH4(+)  (intracellular)

10. (R)-Pantoate:beta-alanine ligase (AMP-forming), EC 6.3.2.1
   H(+) + diphosphate(3-) + AMP + (R)-pantothenate <-> beta-alanine zwitterion + ATP + (R)-pantoate  (intracellular)
   Genes: RPSI07_1081 or MetaCyc_GJJ9_1087_MONOMER

11. L-aspartate 1-carboxy-lyase (beta-alanine-forming), EC 4.1.1.11, 4.1.1.15
   H(+) + L-aspartate(1-) <-> CO(2) + beta-alanine zwitterion  (intracellular)
   Genes: RPSI07_0780 or MetaCyc_GJJ9_785_MONOMER

12. Pantothenate amidohydrolase, EC 3.5.1.22
   H2O + (R)-pantothenate <-> beta-alanine zwitterion + (R)-pantoate  (intracellular)
   Genes: RPSI07_1081

13. N-[(R)-4'-Phosphopantothenoyl]-L-cysteine carboxy-lyase, EC 4.1.1.36
   H(+) + N-[(R)-4-phosphonatopantothenoyl]-L-cysteinate <-> CO(2) + D-pantetheine 4'-phosphate  (intracellular)
   Genes: RPSI07_1013 or MetaCyc_GJJ9_1016_MONOMER

14. ATP:pantothenate 4'-phosphotransferase, EC 2.7.1.33, 2.7.1.34
   H(+) + D-pantetheine 4'-phosphate + ADP <-> pantetheine + ATP  (intracellular)
   Genes: RPSI07_3099

15. ATP:pantetheine-4'-phosphate adenylyltransferase, EC 2.7.7.3
   H(+) + ATP + D-pantetheine 4'-phosphate <-> diphosphate(3-) + 3'-dephospho-CoA(2-)  (intracellular)
   Genes: RPSI07_3017 or MetaCyc_GJJ9_3057_MONOMER

16. ATP:dephospho-CoA 3'-phosphotransferase, EC 2.7.1.24
   H(+) + CoA + ADP <-> ATP + 3'-dephospho-CoA(2-)  (intracellular)
   Genes: RPSI07_0679 or MetaCyc_GJJ9_685_MONOMER

17. Dephospho-CoA nucleotidohydrolase, EC 3.6.1.9
   H2O + 3'-dephospho-CoA(2-) <-> 2 H(+) + AMP + D-pantetheine 4'-phosphate  (intracellular)
   Genes: RPSI07_3017

18. [Acyl-carrier-protein] 4'-pantetheine-phosphohydrolase, EC 3.1.4.14
   H2O + holo-[acyl-carrier protein] <-> apo-[acyl-carrier protein] + D-pantetheine 4'-phosphate  (intracellular)

19. CoA:apo-[acyl-carrier-protein] pantetheinephosphotransferase, EC 2.7.8.-, 2.7.8.7
   CoA + apo-[acyl-carrier protein] <-> adenosine 3',5'-bisphosphate + holo-[acyl-carrier protein]  (intracellular)
   Genes: RPSI07_2325 or RPSI07_mp0110 or MetaCyc_GJJ9_3533_MONOMER or MetaCyc_GJJ9_2367_MONOMER

20. (R)-4'-Phosphopantothenate:L-cysteine ligase, EC 6.3.2.5
   H(+) + diphosphate(3-) + AMP + N-[(R)-4-phosphonatopantothenoyl]-L-cysteinate <-> ATP + (R)-4'-phosphopantothenate + L-cysteine zwitterion  (intracellular)
   Genes: RPSI07_1013

21. (R)-4'-Phosphopantothenate:L-cysteine ligase, EC 6.3.2.5
   (R)-4'-phosphopantothenate + L-cysteine zwitterion + CTP(3-) <-> H(+) + diphosphate(3-) + CMP + N-[(R)-4-phosphonatopantothenoyl]-L-cysteinate  (intracellular)
   Genes: RPSI07_1013 or MetaCyc_GJJ9_1016_MONOMER

22. ATP:pantothenate 4'-phosphotransferase, EC 2.7.1.33
   H(+) + N-[(R)-4-phosphonatopantothenoyl]-L-cysteinate + ADP <-> ATP + N-[(R)-pantothenoyl]-L-cysteinate  (intracellular)
   Genes: RPSI07_3099

23. ATP:pantothenate 4'-phosphotransferase, EC 2.7.1.33
   H(+) + (R)-4'-phosphopantothenate + ADP <-> ATP + (R)-pantothenate  (intracellular)
   Genes: RPSI07_3099 or MetaCyc_GJJ9_3138_MONOMER

Genes: RPSI07_2139, MetaCyc_GJJ9_2166_MONOMER, RPSI07_2786, RPSI07_2041, MetaCyc_GJJ9_2832_MONOMER, RPSI07_1062, MetaCyc_GJJ9_1066_MONOMER, RPSI07_1351, RPSI07_1352, RPSI07_2013, MetaCyc_GJJ9_1363_MONOMER, MetaCyc_GJJ9_1364_MONOMER, MetaCyc_GJJ9_2038_MONOMER, MetaCyc_GJJ9_2147_MONOMER, RPSI07_1081, MetaCyc_GJJ9_1087_MONOMER, RPSI07_0780, MetaCyc_GJJ9_785_MONOMER, RPSI07_0679, MetaCyc_GJJ9_685_MONOMER, RPSI07_2325, RPSI07_mp0110, MetaCyc_GJJ9_3533_MONOMER, MetaCyc_GJJ9_2367_MONOMER, RPSI07_3099, RPSI07_1013, MetaCyc_GJJ9_1016_MONOMER, MetaCyc_GJJ9_3138_MONOMER, RPSI07_0080, RPSI07_3206, RPSI07_mp1278, MetaCyc_GJJ9_78_MONOMER, MetaCyc_GJJ9_3244_MONOMER, MetaCyc_GJJ9_4671_MONOMER, RPSI07_0887, MetaCyc_GJJ9_892_MONOMER, RPSI07_1353, MetaCyc_GJJ9_1365_MONOMER, RPSI07_3017, MetaCyc_GJJ9_3057_MONOMER, MetaCyc_GJJ9_2168_MONOMER

Subsystem: Pantothenate and CoA biosynthesis